Teichoic acid biosynthesis in Paenibacillus lentus

Class: Cell wall biogenesis. Proteins placed by automatic annotation (unreviewed entries).

Member: N-acetylglucosaminyldiphosphoundecaprenol N-acetyl-beta-D-mannosaminyltransferase (EC 2.4.1.187). Genes: EIM92_06460 (A0A3Q8SEL7)
  UDP-N-acetyl-alpha-D-mannosamine + N-acetyl-alpha-D-glucosaminyl-di-trans,octa-cis-undecaprenyl diphosphate = N-acetyl-beta-D-mannosaminyl-(1->4)-N-acetyl-alpha-D-glucosaminyl di-trans,octa-cis-undecaprenyl diphosphate + UDP + H(+) [RHEA:16053]
